A KEGG organism pathway
Organism: Demequina sediminis (Prokaryotes > Bacteria > Actinomycetota > Demequina)
Genes are placed on KEGG's reference pathway by orthology. The organism may not use every step.
Only part of this genome's gene assignments is listed here.

## Reactions
  Dolichyl phosphate D-mannose + [Protein]-L-serine <=> Dolichyl phosphate + G13027 (R07620, EC 2.4.1.109). Catalysed by dolichyl-phosphate-mannose-protein mannosyltransferase: GCM25873_17040.

This pathway is Other types of O-glycan biosynthesis - Demequina sediminis.
KEGG pathway dss00514
Class: Metabolism > Glycan biosynthesis and metabolism
